Zymoseptoria_brevis_gca_000966595.ASM96659v1-M-810.5470989025437 (icakin/zt-temperature-prothioconazole): Pyrimidine metabolism
Organism: Zymoseptoria brevis
51 reactions and 18 genes.
The model file names no subsystems; reactions are grouped by the subsystem or pathway that their identifiers have in BiGG, VMH, KEGG or MetaCyc, so a group may be only a fragment of its pathway.

reaction | equation | compartment | EC | gene rule | PMID
UMP:diphosphate phospho-D-ribosyltransferase (2.4.2.9) | 5-O-phosphonato-alpha-D-ribofuranosyl diphosphate(5-) + uracil => diphosphate(3-) + UMP(2-) | cytosol | 2.4.2.9 | KJX99159 | -
Orotidine-5'-phosphate:diphosphate phospho-D-ribosyl-transferase (2.4.2.10) | orotate + 5-O-phosphonato-alpha-D-ribofuranosyl diphosphate(5-) <=> orotidine 5'-phosphate(3-) + diphosphate(3-) | cytosol | 2.4.2.10 | KJX95785 | -
orotidine-5'-phosphate carboxy-lyase (UMP-forming) (4.1.1.23) | H+ + orotidine 5'-phosphate(3-) => CO2 + UMP(2-) | cytosol | 4.1.1.23 | KJX95785 | -
dUTP:uridine 5'-phosphotransferase (2.7.1.48) | dUTP(4-) + uridine <=> dUDP(3-) + H+ + UMP(2-) | cytosol | 2.7.1.48 | KJY02518 | -
ATP:dUMP phosphotransferase (2.7.4.4|2.7.4.9) | ATP(4-) + dUMP(2-) <=> ADP(3-) + dUDP(3-) | cytosol | 2.7.4.4, 2.7.4.9 | KJY02121 | -
ATP:UDP phosphotransferase (2.7.4.6) | ATP(4-) + UDP(3-) <=> ADP(3-) + UTP(4-) | cytosol | 2.7.4.6 | KJX95170 | -
ATP:CDP phosphotransferase (2.7.4.6) | ATP(4-) + CDP(3-) <=> ADP(3-) + CTP(4-) | cytosol | 2.7.4.6 | KJX95170 | -
ATP:dTDP phosphotransferase (2.7.4.6) | ATP(4-) + dTDP(3-) <=> ADP(3-) + dTTP(4-) | cytosol | 2.7.4.6 | KJX95170 | -
ATP:dUDP phosphotransferase (2.7.4.6) | ATP(4-) + dUDP(3-) <=> ADP(3-) + dUTP(4-) | cytosol | 2.7.4.6 | KJX95170 | -
ATP:dCDP phosphotransferase (2.7.4.6) | ATP(4-) + dCDP(3-) <=> ADP(3-) + dCTP(4-) | cytosol | 2.7.4.6 | KJX95170 | -
ATP:dTMP phosphotransferase (2.7.4.9|2.7.4.12) | ATP(4-) + dTMP(2-) <=> ADP(3-) + dTDP(3-) | cytosol | 2.7.4.9, 2.7.4.12 | KJY02121 | -
dTDP phosphohydrolase (3.6.1.5) | dTDP(3-) + H2O => dTMP(2-) + H+ + phosphate | cytosol | 3.6.1.5 | KJX97824 | -
dCTP:uridine 5'-phosphotransferase (2.7.1.48) | dCTP(4-) + uridine => dCDP(3-) + H+ + UMP(2-) | cytosol | 2.7.1.48 | KJY02518 | -
UMP/CMP kinase (2.7.4.14|2.7.4.4) | ATP(4-) + UMP(2-) => ADP(3-) + UDP(3-) | cytosol | 2.7.4.14, 2.7.4.4 | KJX95815 | -
2'-Deoxyuridine 5'-diphosphate:oxidized-thioredoxin 2'-oxidoreductase (1.17.4.1) | reduced thioredoxin + UDP(3-) => dUDP(3-) + H2O + oxidized thioredoxin | cytosol | 1.17.4.1 | KJX99928 | -
NADPH:oxidized-thioredoxin oxidoreductase (1.8.1.9) | NADPH(4-) + oxidized thioredoxin + H+ => NADP(3-) + reduced thioredoxin | cytosol | 1.8.1.9 | KJY00192 | -
2'-Deoxycytidine diphosphate:oxidized-thioredoxin 2'-oxidoreductase (1.17.4.1) | CDP(3-) + reduced thioredoxin => dCDP(3-) + H2O + oxidized thioredoxin | cytosol | 1.17.4.1 | KJX99928 | -
UDP phosphohydrolase (3.6.1.5|3.6.1.6) | H2O + UDP(3-) => H+ + phosphate + UMP(2-) | cytosol | 3.6.1.5, 3.6.1.6 | KJX97824 | -
dCTP:cytidine 5'-phosphotransferase (2.7.1.48) | cytidine + dCTP(4-) => CMP(2-) + dCDP(3-) + H+ | cytosol | 2.7.1.48 | KJY02518 | -
ATP:CMP phosphotransferase (2.7.4.14|2.7.4.25) | ATP(4-) + CMP(2-) => ADP(3-) + CDP(3-) | cytosol | 2.7.4.14, 2.7.4.25 | KJX95815 | -
CDP phosphohydrolase (3.6.1.5) | CDP(3-) + H2O => CMP(2-) + H+ + phosphate | cytosol | 3.6.1.5 | KJX97824 | -
cytidine-5'-monophosphate phosphohydrolase (3.1.3.5|3.1.3.91) | CMP(2-) + H2O => cytidine + phosphate | cytosol | 3.1.3.5, 3.1.3.91 | KJX94697 | -
ATP:cytidine 5'-phosphotransferase (2.7.1.48) | ATP(4-) + cytidine => ADP(3-) + CMP(2-) + H+ | cytosol | 2.7.1.48 | KJY02518 | -
GTP:cytidine 5'-phosphotransferase (2.7.1.48) | cytidine + GTP(4-) => CMP(2-) + GDP(3-) + H+ | cytosol | 2.7.1.48 | KJY02518 | -
dATP:cytidine 5'-phosphotransferase (2.7.1.48) | cytidine + dATP(4-) => CMP(2-) + dADP(3-) + H+ | cytosol | 2.7.1.48 | KJY02518 | -
ITP:cytidine 5'-phosphotransferase (2.7.1.48) | cytidine + ITP(4-) => CMP(2-) + H+ + IDP(3-) | cytosol | 2.7.1.48 | KJY02518 | -
UTP:cytidine 5'-phosphotransferase (2.7.1.48) | cytidine + UTP(4-) => CMP(2-) + H+ + UDP(3-) | cytosol | 2.7.1.48 | KJY02518 | -
dUTP:cytidine 5'-phosphotransferase (2.7.1.48) | cytidine + dUTP(4-) => CMP(2-) + dUDP(3-) + H+ | cytosol | 2.7.1.48 | KJY02518 | -
dGTP:cytidine 5'-phosphotransferase (2.7.1.48) | cytidine + dGTP(4-) => CMP(2-) + dGDP(3-) + H+ | cytosol | 2.7.1.48 | KJY02518 | -
dTTP:cytidine 5'-phosphotransferase (2.7.1.48) | cytidine + dTTP(4-) => CMP(2-) + dTDP(3-) + H+ | cytosol | 2.7.1.48 | KJY02518 | -
Cytidine aminohydrolase (3.5.4.5) | cytidine + H2O + H+ => ammonium + uridine | cytosol | 3.5.4.5 | KJX95260 | -
dGTP:uridine 5'-phosphotransferase (2.7.1.48) | dGTP(4-) + uridine => dGDP(3-) + H+ + UMP(2-) | cytosol | 2.7.1.48 | KJY02518 | -
UTP:uridine 5'-phosphotransferase (2.7.1.48) | uridine + UTP(4-) => H+ + UDP(3-) + UMP(2-) | cytosol | 2.7.1.48 | KJY02518 | -
dTTP:uridine 5'-phosphotransferase (2.7.1.48) | dTTP(4-) + uridine => dTDP(3-) + H+ + UMP(2-) | cytosol | 2.7.1.48 | KJY02518 | -
ITP:uridine 5'-phosphotransferase (2.7.1.48) | ITP(4-) + uridine => H+ + IDP(3-) + UMP(2-) | cytosol | 2.7.1.48 | KJY02518 | -
dATP:uridine 5'-phosphotransferase (2.7.1.48) | dATP(4-) + uridine => dADP(3-) + H+ + UMP(2-) | cytosol | 2.7.1.48 | KJY02518 | -
ATP:uridine 5'-phosphotransferase (2.7.1.48) | ATP(4-) + uridine => ADP(3-) + H+ + UMP(2-) | cytosol | 2.7.1.48 | KJY02518 | -
GTP:uridine 5'-phosphotransferase (2.7.1.48) | GTP(4-) + uridine => GDP(3-) + H+ + UMP(2-) | cytosol | 2.7.1.48 | KJY02518 | -
dUTP nucleotidohydrolase (3.6.1.9|3.6.1.19|3.6.1.23) | dUTP(4-) + H2O => dUMP(2-) + H+ + diphosphate(3-) | cytosol | 3.6.1.9, 3.6.1.19, 3.6.1.23 | KJX92076 | -
5.10-Methylenetetrahydrofolate:dUMP C-methyltransferase (2.1.1.45) | dUMP(2-) + (6R)-5,10-methylenetetrahydrofolate(2-) => dihydrofolate(2-) + dTMP(2-) | cytosol | 2.1.1.45 | KJX93860 | -
dTTP nucleotidohydrolase (3.6.1.5) | dTTP(4-) + H2O => dTDP(3-) + H+ + phosphate | cytosol | 3.6.1.5 | KJX97824 | -
CDP phosphohydrolase (3.6.1.5) | CTP(4-) + H2O => CDP(3-) + H+ + phosphate | cytosol | 3.6.1.5 | KJX97824 | -
UTP phosphohydrolase (3.6.1.5|3.6.1.39) | H2O + UTP(4-) => H+ + phosphate + UDP(3-) | cytosol | 3.6.1.5, 3.6.1.39 | KJX97824 | -
UTP:L-glutamine amido-ligase (ADP-forming) (6.3.4.2) | ATP(4-) + L-glutamine zwitterion + H2O + UTP(4-) => ADP(3-) + CTP(4-) + L-glutamate + 2 H+ + phosphate | cytosol | 6.3.4.2 | KJX96718 | -
ATP:UDP phosphotransferase (2.7.4.6) | ATP(4-) + UDP(3-) <=> ADP(3-) + UTP(4-) | mitochondrion | 2.7.4.6 | KJX95170 | -
uracil hydro-lyase (adding D-ribose 5-phosphate pseudouridine-5'-phosphate-forming) (4.2.1.70) | aldehydo-D-ribose 5-phosphate(2-) + uracil => H2O + pseudouridine 5'-phosphate(2-) | cytosol | 4.2.1.70, 5.4.99.-, 5.4.99.25, 5.4.99.44, 5.4.99.45 | KJX94955 | -
HCO3-:L-glutamine amido-ligase (ADP-forming. carbamate-phosphorylating) (6.3.5.5) | 2 ATP(4-) + L-glutamine zwitterion + H2O + hydrogencarbonate => 2 ADP(3-) + carbamoyl phosphate(2-) + L-glutamate + 2 H+ + phosphate | cytosol | 6.3.5.5 | KJY01315 | -
carbamoyl-phosphate:L-aspartate carbamoyltransferase (2.1.3.2) | L-aspartate + carbamoyl phosphate(2-) => N-carbamoyl-L-aspartate(2-) + H+ + phosphate | cytosol | 2.1.3.2 | KJY01315 | -
(S)-dihydroorotate amidohydrolase (3.5.2.3) | N-carbamoyl-L-aspartate(2-) + H+ <=> (S)-dihydroorotate + H2O | cytosol | 3.5.2.3 | KJY01747 | -
(S)-dihydroorotate:quinone oxidoreductase (1.3.5.2) | (S)-dihydroorotate [cytosol] + ubiquinone-6 [mitochondrion] => orotate [cytosol] + ubiquinol-6 [mitochondrion] | several | 1.3.5.2 | KJY01016 | -
(S)-dihydroorotate:quinone oxidoreductase (1.3.98.1) | (S)-dihydroorotate + fumarate(2-) => orotate + succinate(2-) | cytosol | 1.3.98.1 | KJY01016 | -

Genes: KJX99928, KJY01016, KJY00192, KJX93860, KJY01315, KJX95785, KJX99159, KJY02518, KJX95815, KJY02121, KJX95170, KJX94697, KJY01747, KJX95260, KJX92076, KJX97824, KJX94955, KJX96718